Pathway: Benzoate degradation - Desulfuromonas versatilis
KEGG pathway dve00362
Organism: Desulfuromonas versatilis (Prokaryotes > Bacteria > Thermodesulfobacteriota > Desulfuromonas)
Projected from a reference pathway through KEGG orthologs, so not all of it need apply to this organism.
Class: Metabolism > Xenobiotics biodegradation and metabolism

[Reactions]
* 2-Hydroxymuconate <=> gamma-Oxalocrotonate (R03966, EC 5.3.2.6). Catalysed by 4-oxalocrotonate tautomerase: DESUT3_13090, DESUT3_26600.
* 3-Oxoadipyl-CoA => Succinyl-CoA + Acetyl-CoA. Succinyl-CoA + Acetyl-CoA <=> CoA + 3-Oxoadipyl-CoA (R00829, EC 2.3.1.16). Catalysed by acetyl-CoA acyltransferase: DESUT3_29120, DESUT3_06180.
* 3-Hydroxypimeloyl-CoA => 3-Oxopimeloyl-CoA. 3-Hydroxypimeloyl-CoA + NAD+ <=> 3-Oxopimeloyl-CoA + NADH + H+ (R05305, EC 1.1.1.35). Catalysed by 3-hydroxyacyl-CoA dehydrogenase / enoyl-CoA hydratase / 3-hydroxybutyryl-CoA epimerase: DESUT3_13470; 3-hydroxyacyl-CoA dehydrogenase: DESUT3_29130.
* 3-Oxopimeloyl-CoA => Glutaryl-CoA. 3-Oxopimeloyl-CoA + CoA <=> Glutaryl-CoA + Acetyl-CoA (R05586, EC 2.3.1.16). Catalysed by acetyl-CoA acyltransferase: DESUT3_29120, DESUT3_06180.
* Glutaryl-CoA => Crotonoyl-CoA. Glutaryl-CoA + Electron-transferring flavoprotein <=> Crotonoyl-CoA + Reduced electron-transferring flavoprotein + CO2 (R02488, EC 1.3.8.6). Catalysed by glutaryl-CoA dehydrogenase: gcdH (DESUT3_06530).
* Crotonoyl-CoA => (S)-3-Hydroxybutanoyl-CoA. (S)-3-Hydroxybutanoyl-CoA <=> Crotonoyl-CoA + H2O (R03026, EC 4.2.1.17). Catalysed by 3-hydroxyacyl-CoA dehydrogenase / enoyl-CoA hydratase / 3-hydroxybutyryl-CoA epimerase: DESUT3_13470.
* (S)-3-Hydroxybutanoyl-CoA => Acetoacetyl-CoA. (S)-3-Hydroxybutanoyl-CoA + NADP+ <=> Acetoacetyl-CoA + NADPH + H+ (R01976, EC 1.1.1.157). Catalysed by 3-hydroxybutyryl-CoA dehydrogenase: hbd (DESUT3_19950).
* Acetoacetyl-CoA => Acetyl-CoA. 2 Acetyl-CoA <=> CoA + Acetoacetyl-CoA (R00238, EC 2.3.1.16, 2.3.1.9). Catalysed by acetyl-CoA C-acetyltransferase: thlA (DESUT3_10500), DESUT3_13480; acetyl-CoA acyltransferase: DESUT3_29120, DESUT3_06180.
